mevalonate pathway I

Organism: Cucumis sativus
Source: CucumberCyc enzyme list, placed on PMN pathways by enzyme name (computationally predicted pathway/genome database)

Identifier: PWY-922
Synonyms: isoprenoid pathway; MVA pathway; isopentenyl diphosphate biosynthesis; dimethylallyl diphosphate biosynthesis
Pathway class: Mevalonate Pathways
Part of: superpathway of geranylgeranyldiphosphate biosynthesis I (via mevalonate)
Linked pathways: 3-methylbut-3-en-1-yl diphosphate -> geranyl diphosphate biosynthesis; acetyl-CoA -> pyruvate decarboxylation to acetyl CoA; prenyl diphosphate -> trans, trans-farnesyl diphosphate biosynthesis; (2E,6E)-farnesyl diphosphate -> superpathway of ergosterol biosynthesis I
Evidence in the reference record: computational

Summary (from the reference record of this pathway):
General Information: The biosynthesis of 3-methylbut-3-en-1-yl diphosphate (IPP) occurs via two distinct routes: the mevalonate pathway I (MVA pathway, this pathway) and the methylerythritol phosphate pathway I (MEP pathway). In the former, IPP is synthesized from the condensation of three acetyl-CoA molecules; General background: The biosynthesis of isopentenyl pyrophosphate (IPP) occurs via two distinct routes: the mevalonate pathway (MVA pathway, this pathway) and the methylerythritol phosphate pathway I (MEP pathway) [PMID 10584331]. In the former, IPP is synthesized from the condensation of three acetyl-CoA molecules; in contrast the MEP pathway occurs via the condensation of pyruvate and D-glyceraldehyde 3-phosphate. For many years, the MVA pathway was considered to be the sole source of IPP in all living organisms, however, several inconsistencies led to the discovery of the MEP pathway in bacteria and plants. In the latter the MVA pathway is located in the cytosol whilst the MEP pathway is found in plastids [PMID 12735695]. In eukaryotic cells, the mevalonate pathway leads to phytosterol biosynthesis (plants), superpathway of ergosterol biosynthesis I and dolichols via the formation of farnesyl diphosphate (FPP). IPP from this pathway is also used to synthesize cytosolic geranylgeranyl diphosphate (GGPP) which is used (along with FPP) for the prenylation of proteins. In plants, the mevalonate pathway is also a source of isoprene units for the biosynthesis of a variety of terpenoids (cytokinins, brassinosteroids, sesquiterpenes, polyprenoids). However, the MVA pathway appears not to function independently from the MEP pathway but rather interacts through metabolic cross-talk [PMID 12736259]. About the pathway: This pathway described as mevalonat pathway displays the enzymatic steps that lead to mevalonate and the further conversion towards dimethylallyl pyrophosphate (DMPP) one of the crucial intermediates that give rise to several terpenoid and plant hormone pathways. Most of the enzymes characterized in Arabidopsis thaliana from this pathway have been demonstrated to be fully functional, largely through functional complementation of bacterial and yeast mutant strains. The first enzyme of the pathway, i.e. acetoacetyl (AcAc)-CoA thiolase (AACT; EC 2.3.1.9) that catalyzes the condensation of two acetyl-CoA to form acetoacetyl-CoA has not yet been identified in Arabidopsis. The following enzyme hydroxymethylglutaryl-CoA synthase (HMGS) catalyzes the formation of the thermodynamically favourable aldol condensation of one molecule of AcAc-CoA with acetyl-CoA to form one molecule of S-HMG-CoA [PMID 8566777]. The proposal that the conversion from acetyl-CoA to hydroxymethylglutaryl-CoA comprising two enzymatic steps is carried out by a single enzyme [PMID 1685759] [PMID 8123686] was not confirmed as the yeast mutant deficient in acetoacetyl-CoA thiolase could not be functionally complemented. The isolation and characterization of hydroxymethylglutaryl-CoA synthase from Brassica juncea indicates that those conversions are conducted by two independent proteins [PMID 15233626]. The last enzymatic step to form mevalonate is accomplished by hydroxymethylglutaryl-CoA (HMG-CoA) reductase, which are encoded in Arabidopsis by two genes HMG1 and HMG2 from which HMG1 forms two isoforms, HMGR1S and HMGR1L [PMID 10333388]. The enzyme is located within the Endoplasmatic Reticulum (ER) but has also been found within new and so far unidentified vesicular structures in the cytoplasm and within the vacuole of differentiated cotyledon cells [PMID 15618432]. The remaining steps towards DMPP comprise two phosphorylation steps to convert mevalonate to mevalonate-5-diphosphate [PMID 7958957] [PMID 10794536]. Following the ATP-dependent decarboxylation of mevalonate-5-diphosphate to generate isopentenyl-pyrophosphate (IPP) [PMID 10344201] the final enzyme of the pathway, isopentenyl-diphosphate delta-isomerase encoded by two genes (IPP1, IPP2) forms dimethylallyl pyrophosphate (DMPP) [PMID 9484444].

Steps:
1. 2 acetyl-CoA <=> acetoacetyl-CoA + coenzyme A (EC 2.3.1.16, 2.3.1.9; ACETYL-COA-ACETYLTRANSFER-RXN)
   enzyme: acetyl-CoA acetyltransferase, encoded by Cucsa.319390, Cucsa.100250
2. acetoacetyl-CoA + H2O + acetyl-CoA => H+ + coenzyme A + (S)-3-hydroxy-3-methylglutaryl-CoA (EC 2.3.3.10; HYDROXYMETHYLGLUTARYL-COA-SYNTHASE-RXN)
   enzyme: hydroxymethyl glutaryl-CoA synthase, encoded by Cucsa.320170
3. 2 H+ + 2 NADPH + (S)-3-hydroxy-3-methylglutaryl-CoA <=> 2 NADP+ + coenzyme A + (R)-mevalonate (EC 1.1.1.34; 1.1.1.34-RXN)
   enzyme: hydroxymethylglutaryl-CoA reductase, encoded by Cucsa.119980, Cucsa.005280, Cucsa.099940
4. (R)-mevalonate + ATP <=> H+ + (R)-5-phosphomevalonate + ADP (EC 2.7.1.36; MEVALONATE-KINASE-RXN)
   enzyme: mevalonate kinase, encoded by Cucsa.091600
5. (R)-5-phosphomevalonate + ATP <=> (R)-mevalonate diphosphate + ADP (EC 2.7.4.2; PHOSPHOMEVALONATE-KINASE-RXN)
   enzyme: phosphomevalonate kinase, encoded by Cucsa.312770
6. (R)-mevalonate diphosphate + ATP => phosphate + CO2 + 3-methylbut-3-en-1-yl diphosphate + ADP (EC 4.1.1.33; DIPHOSPHOMEVALONTE-DECARBOXYLASE-RXN)
   enzyme: diphosphomevalonate decarboxylase, encoded by Cucsa.309050
7. 3-methylbut-3-en-1-yl diphosphate <=> prenyl diphosphate (EC 5.3.3.2; IPPISOM-RXN)
   enzyme: isopentenyl-diphosphate Delta-isomerase, encoded by Cucsa.356680, Cucsa.178500, Cucsa.106020, Cucsa.106030

Genes (13): Cucsa.319390, Cucsa.100250, Cucsa.320170, Cucsa.119980, Cucsa.005280, Cucsa.099940, Cucsa.091600, Cucsa.312770, Cucsa.309050, Cucsa.356680, Cucsa.178500, Cucsa.106020, Cucsa.106030
